Organism: Blastopirellula marina. Proteins placed by automatic annotation (unreviewed entries).

Sub-pathway: formate from formaldehyde (H(4)MPT route)
Step 3 of 5: methenyltetrahydromethanopterin cyclohydrolase (EC 3.5.4.27). Genes: mch (C5Y96_24490, A0A2S8F027), mch (C5Y83_23210, A0A2S8FDP9), mch (C5Y98_07605, A0A2S8G118), mch (C5Y93_29240, A0A2S8GD79), mch (C5Y93_07535, A0A2S8GQG5)
  5,10-methenyl-5,6,7,8-tetrahydromethanopterin + H2O = N(5)-formyl-5,6,7,8-tetrahydromethanopterin + H(+) [RHEA:19053]
Step 4 of 5: formylmethanofuran--tetrahydromethanopterin N-formyltransferase (EC 2.3.1.101). Genes: fhcD (C5Y96_19220, A0A2S8F664), fhcD (C5Y83_25900, A0A2S8FBH6), fhcD (C5Y98_09800, A0A2S8G217), fhcD (C5Y93_27340, A0A2S8GC80), fhcD (C5Y93_15850, A0A2S8GMF3)
  N-formylmethanofuran + 5,6,7,8-tetrahydromethanopterin + H(+) = N(5)-formyl-5,6,7,8-tetrahydromethanopterin + methanofuran [RHEA:18061]

Pathway: formaldehyde degradation (one-carbon metabolism) in Blastopirellula marina.
